A KEGG organism pathway
Organism: Pelagibacterium halotolerans (Prokaryotes > Bacteria > Alphaproteobacteria > Pelagibacterium)
Genes are placed on KEGG's reference pathway by orthology. The organism may not use every step.

## Reaction sequence 1
(1) Pyruvate + Thiamin diphosphate => 2-(alpha-Hydroxyethyl)thiamine diphosphate. Pyruvate + Thiamin diphosphate <=> 2-(alpha-Hydroxyethyl)thiamine diphosphate + CO2 (R00014, EC 1.2.4.1). Catalysed by pyruvate dehydrogenase E1 component subunit alpha: KKY_1383; pyruvate dehydrogenase E1 component subunit beta: KKY_1384.
(2) 2-(alpha-Hydroxyethyl)thiamine diphosphate + Enzyme N6-(lipoyl)lysine <=> [Dihydrolipoyllysine-residue acetyltransferase] S-acetyldihydrolipoyllysine + Thiamin diphosphate (R03270, EC 1.2.4.1). Catalysed by pyruvate dehydrogenase E1 component subunit alpha: KKY_1383; pyruvate dehydrogenase E1 component subunit beta: KKY_1384.
(3) [Dihydrolipoyllysine-residue acetyltransferase] S-acetyldihydrolipoyllysine <=> Acetyl-CoA + Enzyme N6-(dihydrolipoyl)lysine. Acetyl-CoA + Enzyme N6-(dihydrolipoyl)lysine <=> CoA + [Dihydrolipoyllysine-residue acetyltransferase] S-acetyldihydrolipoyllysine (R02569, EC 2.3.1.12). Catalysed by pyruvate dehydrogenase E2 component (dihydrolipoyllysine-residue acetyltransferase): KKY_1385.
Alternative to steps 1-3: Pyruvate => Acetyl-CoA. Pyruvate + CoA + NAD+ <=> Acetyl-CoA + CO2 + NADH + H+ (R00209, EC 1.2.1.104). Catalysed by pyruvate dehydrogenase E1 component subunit alpha: KKY_1383; pyruvate dehydrogenase E1 component subunit beta: KKY_1384; dihydrolipoyl dehydrogenase: KKY_1387, KKY_3186; pyruvate dehydrogenase E2 component (dihydrolipoyllysine-residue acetyltransferase): KKY_1385.
(4) Enzyme N6-(dihydrolipoyl)lysine <=> Enzyme N6-(lipoyl)lysine. Enzyme N6-(dihydrolipoyl)lysine + NAD+ <=> Enzyme N6-(lipoyl)lysine + NADH + H+ (R07618, EC 1.8.1.4). Catalysed by dihydrolipoyl dehydrogenase: KKY_1387, KKY_3186.

## Reaction sequence 2
(1) (S)-Malate <=> Pyruvate + CO2. (S)-Malate + NADP+ <=> Pyruvate + CO2 + NADPH + H+ (R00216, EC 1.1.1.40). Catalysed by malate dehydrogenase (oxaloacetate-decarboxylating)(NADP+): KKY_1579.
(2) Pyruvate <=> Phosphoenolpyruvate. ATP + Pyruvate + Orthophosphate <=> AMP + Phosphoenolpyruvate + Diphosphate (R00206, EC 2.7.9.1). Catalysed by pyruvate, orthophosphate dikinase: KKY_556.

## Further reactions
Oxaloacetate <=> (S)-Malate. (S)-Malate + NAD+ <=> Oxaloacetate + NADH + H+ (R00342, EC 1.1.1.37). Catalysed by malate dehydrogenase: KKY_3192.
Phosphoenolpyruvate => Pyruvate. ATP + Pyruvate <=> ADP + Phosphoenolpyruvate (R00200, EC 2.7.1.40). Catalysed by pyruvate kinase: KKY_2516.
Acetate <=> Acetyl adenylate. ATP + Acetate <=> Diphosphate + Acetyl adenylate (R00316, EC 6.2.1.1). Catalysed by acetyl-CoA synthetase: KKY_1698, KKY_1911.
Acetyl adenylate <=> Acetyl-CoA. Acetyl adenylate + CoA <=> AMP + Acetyl-CoA (R00236, EC 6.2.1.1). Catalysed by acetyl-CoA synthetase: KKY_1698, KKY_1911.
Acetyl-CoA => Acetoacetyl-CoA. 2 Acetyl-CoA <=> CoA + Acetoacetyl-CoA (R00238, EC 2.3.1.9). Catalysed by acetyl-CoA C-acetyltransferase: KKY_2324, KKY_2317, KKY_2524.
Acetyl-CoA => (S)-Malate. (S)-Malate + CoA <=> Acetyl-CoA + H2O + Glyoxylate (R00472, EC 2.3.3.9). Catalysed by malate synthase: KKY_2232.
Pyruvate => Oxaloacetate. ATP + Pyruvate + HCO3- <=> ADP + Orthophosphate + Oxaloacetate (R00344, EC 6.4.1.1). Catalysed by pyruvate carboxylase: KKY_3055.
Acetyl-CoA => Malonyl-CoA. ATP + Acetyl-CoA + HCO3- <=> ADP + Orthophosphate + Malonyl-CoA (R00742, EC 6.4.1.2). Catalysed by acetyl-CoA carboxylase, biotin carboxylase subunit: KKY_1554; acetyl-CoA carboxylase carboxyl transferase subunit alpha: KKY_2915; acetyl-CoA carboxylase carboxyl transferase subunit beta: KKY_3497; acetyl-CoA carboxylase biotin carboxyl carrier protein: KKY_1553.
Acetyl-CoA => alpha-Isopropylmalate. alpha-Isopropylmalate + CoA <=> Acetyl-CoA + 3-Methyl-2-oxobutanoic acid + H2O (R01213, EC 2.3.3.13). Catalysed by 2-isopropylmalate synthase: KKY_1921, KKY_893.
Pyruvate <=> (R)-Lactate. (R)-Lactate + Quinone <=> Pyruvate + Hydroquinone (R11591, EC 1.1.5.12). Catalysed by D-lactate dehydrogenase (quinone): KKY_249.
(R)-Lactate <=> Pyruvate. (R)-Lactate + NAD+ <=> Pyruvate + NADH + H+ (R00704, EC 1.1.1.28). Catalysed by D-lactate dehydrogenase (quinone): KKY_249.
Oxaloacetate <=> Phosphoenolpyruvate. ATP + Oxaloacetate <=> ADP + Phosphoenolpyruvate + CO2 (R00341, EC 4.1.1.49). Catalysed by phosphoenolpyruvate carboxykinase (ATP): KKY_3513.
Phosphoenolpyruvate => Pyruvate. Nucleoside triphosphate + Pyruvate <=> NDP + Phosphoenolpyruvate (R02320, EC 2.7.1.40). Catalysed by pyruvate kinase: KKY_2516.
(S)-Malate <=> Fumarate. (S)-Malate <=> Fumarate + H2O (R01082, EC 4.2.1.2). Catalysed by fumarate hydratase, class II: KKY_3044.
(S)-Lactate => Pyruvate. (S)-Lactate + 2 Ferricytochrome c <=> Pyruvate + 2 Ferrocytochrome c + 2 H+ (R00196, EC 1.1.2.3). Catalysed by L-lactate dehydrogenase (cytochrome): KKY_901.
Acetaldehyde <=> Acetate. Acetaldehyde + NAD+ + H2O <=> Acetate + NADH + H+ (R00710, EC 1.2.1.3). Catalysed by aldehyde dehydrogenase (NAD+): KKY_26.
Ethanol <=> Acetaldehyde. Ethanol + NAD+ <=> Acetaldehyde + NADH + H+ (R00754, EC 1.1.1.1). Catalysed by S-(hydroxymethyl)glutathione dehydrogenase / alcohol dehydrogenase: KKY_1743, KKY_3847.
(R)-S-Lactoylglutathione => (R)-Lactate. (R)-S-Lactoylglutathione + H2O <=> Glutathione + (R)-Lactate (R01736, EC 3.1.2.6). Catalysed by hydroxyacylglutathione hydrolase: KKY_2962.
(R)-Lactaldehyde <=> Methylglyoxal. (R)-Lactaldehyde + NAD+ <=> Methylglyoxal + NADH + H+ (R02527, EC 1.1.1.79). Catalysed by glyoxylate/hydroxypyruvate reductase: KKY_46, KKY_3777.
(R)-S-Lactoylglutathione <=> Methylglyoxal. (R)-S-Lactoylglutathione <=> Glutathione + Methylglyoxal (R02530, EC 4.4.1.5). Catalysed by lactoylglutathione lyase: KKY_1176.

## Compounds on the reference map, across all species
Pyruvate; Acetyl-CoA; Acetate; Oxaloacetate; Succinate; Formate; Thiamin diphosphate; Phosphoenolpyruvate; Malonyl-CoA; Acetaldehyde; Fumarate; (S)-Malate; (S)-Lactate; Acetyl phosphate; (R)-Lactate; Acetoacetyl-CoA; (S)-Lactaldehyde; Ethanol; Methylglyoxal; (R)-Lactaldehyde; (R)-2-Hydroxybutane-1,2,4-tricarboxylate; (R)-2-Ethylmalate; alpha-Isopropylmalate; Acetylenedicarboxylate; (R)-S-Lactoylglutathione; 2-Hydroxyethylenedicarboxylate; 2-(alpha-Hydroxyethyl)thiamine diphosphate; Acetyl adenylate; 2-Propylmalate; Enzyme N6-(lipoyl)lysine; Enzyme N6-(dihydrolipoyl)lysine; [Dihydrolipoyllysine-residue acetyltransferase] S-acetyldihydrolipoyllysine

Name of this pathway: Pyruvate metabolism - Pelagibacterium halotolerans
KEGG pathway phl00620
Class: Metabolism > Carbohydrate metabolism

## Modules complete in this genome
Pyruvate oxidation, pyruvate => acetyl-CoA (M00307)
CAM (Crassulacean acid metabolism), light (M00169)

## Related pathways
Glycolysis / Gluconeogenesis; Citrate cycle (TCA cycle); Fatty acid biosynthesis; Alanine, aspartate and glutamate metabolism; Glycine, serine and threonine metabolism; Valine, leucine and isoleucine biosynthesis; Lysine biosynthesis; Glyoxylate and dicarboxylate metabolism; Propanoate metabolism; Butanoate metabolism; Nicotinate and nicotinamide metabolism
